Steroid hormone biosynthesis in unclassified Parabacteroides (metagenomic species pangenome msp_1814)
Subsystem of Gut microbiome atlas model msp_1814, a genome-scale metabolic model of unclassified Parabacteroides (metagenomic species pangenome msp_1814). It holds 8 reactions.
The model file names no subsystems; reactions are grouped by the subsystem or pathway that their identifiers have in BiGG, VMH, KEGG or MetaCyc, so a group may be only a fragment of its pathway.

1. Cortisol:NADP+ 11-oxidoreductase, EC 1.1.1.146
   NADPH + H+ + Cortisone => NADP + Cortisol  (cytosol)

2. 3beta-Hydroxyandrost-5-en-17-one 3-sulfate sulfohydrolase, EC 3.1.6.2
   H2O + Dehydroepiandrosterone sulfate => Sulfate + H+ + DHA  (cytosol)

3. Cholesterol-sulfate sulfohydrolase, EC 3.1.6.2
   Sulfate + Cholesterol <=> H2O + Cholesterol sulfate  (cytosol)

4. Pregnenolone-sulfate sulfohydrolase, EC 3.1.6.2
   Sulfate + Pregnenolone <=> H2O + Pregnenolone sulfate  (cytosol)

5. Corticosterone:NADP+ 11-oxidoreductase, EC 1.1.1.146
   NADP + Corticosterone <=> NADPH + H+ + 11-Dehydrocorticosterone  (cytosol)

6. Estrone 3-sulfate sulfohydrolase, EC 3.1.6.1
   H2O + Estrone 3-sulfate => Sulfate + H+ + Estrone  (cytosol)

7. 11beta-Hydroxyandrost-4-ene-3,17-dione:NADP+ 11-oxidoreductase, EC 1.1.1.146
   NADP + 4-Androsten-11beta-ol-3,17-dione <=> NADPH + H+ + Adrenosterone  (cytosol)

8. Tetrahydrocorticosterone:NADP+ 11-oxidoreductase, EC 1.1.1.146
   NADP + Tetrahydrocorticosterone <=> NADPH + H+ + 5beta-Pregnane-3alpha,21-diol-11,20-dione  (cytosol)